Pathway: Pantothenate and CoA biosynthesis - Picosynechococcus sp. PCC 7002
KEGG pathway syp00770
Organism: Picosynechococcus sp. PCC 7002 (Prokaryotes > Bacteria > Cyanobacteriota > Picosynechococcus)
Derived from the reference map by orthology, which does not show that the pathway is active here.
Class: Metabolism > Metabolism of cofactors and vitamins

[Coenzyme A biosynthesis, pantothenate => CoA (module M00120, complete in this genome)]
Step 1: Pantothenate => D-4'-Phosphopantothenate. ATP + Pantothenate <=> ADP + D-4'-Phosphopantothenate (R03018, EC 2.7.1.33). Catalysed by type III pantothenate kinase: SYNPCC7002_A2302.
Step 2: D-4'-Phosphopantothenate => (R)-4'-Phosphopantothenoyl-L-cysteine. CTP + D-4'-Phosphopantothenate + L-Cysteine <=> CMP + Diphosphate + (R)-4'-Phosphopantothenoyl-L-cysteine (R04231, EC 6.3.2.5). Catalysed by phosphopantothenoylcysteine decarboxylase / phosphopantothenate---cysteine ligase: coaBC (SYNPCC7002_A1427).
Step 3: (R)-4'-Phosphopantothenoyl-L-cysteine => Pantetheine 4'-phosphate. (R)-4'-Phosphopantothenoyl-L-cysteine <=> Pantetheine 4'-phosphate + CO2 (R03269, EC 4.1.1.36). Catalysed by phosphopantothenoylcysteine decarboxylase / phosphopantothenate---cysteine ligase: coaBC.
Step 4: Pantetheine 4'-phosphate <=> Dephospho-CoA. ATP + Pantetheine 4'-phosphate <=> Diphosphate + Dephospho-CoA (R03035, EC 2.7.7.3). Catalysed by pantetheine-phosphate adenylyltransferase: coaD (SYNPCC7002_A0316).
Step 5: Dephospho-CoA => CoA. ATP + Dephospho-CoA <=> ADP + CoA (R00130, EC 2.7.1.24). Catalysed by dephospho-CoA kinase: coaE (SYNPCC7002_A2714).

[Pantothenate biosynthesis, valine/L-aspartate => pantothenate (module M00119, partly present)]
Step 1: L-Valine <=> 3-Methyl-2-oxobutanoic acid. L-Valine + 2-Oxoglutarate <=> 3-Methyl-2-oxobutanoic acid + L-Glutamate (R01214, EC 2.6.1.42). Catalysed by branched-chain amino acid aminotransferase: ilvE (SYNPCC7002_A1863).
Step 2: 3-Methyl-2-oxobutanoic acid => 2-Dehydropantoate. 5,10-Methylenetetrahydrofolate + 3-Methyl-2-oxobutanoic acid + H2O <=> Tetrahydrofolate + 2-Dehydropantoate (R01226, EC 2.1.2.11). Catalysed by 3-methyl-2-oxobutanoate hydroxymethyltransferase: panB (SYNPCC7002_A1829).
Step 3: 2-Dehydropantoate <=> (R)-Pantoate. Reaction R02472. No gene is listed for this step.
Step 4: New starting compound: L-Aspartate => beta-Alanine. L-Aspartate <=> beta-Alanine + CO2 (R00489, EC 4.1.1.11). Catalysed by aspartate 1-decarboxylase: panD (SYNPCC7002_A2530).
Step 5: (R)-Pantoate + beta-Alanine => Pantothenate. ATP + (R)-Pantoate + beta-Alanine <=> AMP + Diphosphate + Pantothenate (R02473, EC 6.3.2.1). Catalysed by pantoate ligase / CMP/dCMP kinase: panC (SYNPCC7002_A0343).

[Further reactions]
- CoA + Apo-[acyl-carrier protein] => Acyl-carrier protein + Adenosine 3',5'-bisphosphate. CoA + Apo-[acyl-carrier protein] <=> Adenosine 3',5'-bisphosphate + Acyl-carrier protein (R01625, EC 2.7.8.-). Catalysed by 4'-phosphopantetheinyl transferase: hetI (SYNPCC7002_A2092).
- Pyruvate => (S)-2-Acetolactate. (S)-2-Acetolactate + CO2 <=> 2 Pyruvate (R00226, EC 2.2.1.6). Catalysed by acetolactate synthase I/II/III large subunit: ilvB (SYNPCC7002_A2770), ilvB (SYNPCC7002_A2797); acetolactate synthase I/III small subunit: ilvN (SYNPCC7002_A2704).
- (S)-2-Acetolactate => (R)-2,3-Dihydroxy-3-methylbutanoate. (R)-2,3-Dihydroxy-3-methylbutanoate + NADP+ <=> (S)-2-Acetolactate + NADPH + H+ (R04439, EC 1.1.1.86). Catalysed by ketol-acid reductoisomerase: ilvC (SYNPCC7002_A1278).
- (R)-2,3-Dihydroxy-3-methylbutanoate => 3-Methyl-2-oxobutanoic acid. (R)-2,3-Dihydroxy-3-methylbutanoate <=> 3-Methyl-2-oxobutanoic acid + H2O (R04441, EC 4.2.1.9). Catalysed by dihydroxy-acid dehydratase: ilvD (SYNPCC7002_A0652).
- Pantetheine => Pantetheine 4'-phosphate. ATP + Pantetheine <=> ADP + Pantetheine 4'-phosphate (R02971, EC 2.7.1.33). Catalysed by type III pantothenate kinase: SYNPCC7002_A2302.
- N-((R)-Pantothenoyl)-L-cysteine => (R)-4'-Phosphopantothenoyl-L-cysteine. ATP + N-((R)-Pantothenoyl)-L-cysteine <=> ADP + (R)-4'-Phosphopantothenoyl-L-cysteine (R04391, EC 2.7.1.33). Catalysed by type III pantothenate kinase: SYNPCC7002_A2302.

[Modules complete in this genome]
- Valine/isoleucine biosynthesis, pyruvate => valine / 2-oxobutanoate => isoleucine (M00019)
- Coenzyme A biosynthesis, pantothenate => CoA (M00120)
